Organism: Spiroplasma culicicola AES-1. Proteins placed by automatic annotation (unreviewed entries).

Sub-pathway: acetyl-CoA from acetate
Step 1 of 2: acetate kinase (EC 2.7.2.1). Genes: ackA (SCULI_v1c09200, W6A8P4)
  acetate + ATP = acetyl phosphate + ADP [RHEA:11352]

Pathway: acetyl-CoA biosynthesis (metabolic intermediate biosynthesis) in Spiroplasma culicicola AES-1.
